Pathway: Carotenoid biosynthesis - Burkholderia lata
KEGG pathway bur00906
Organism: Burkholderia lata (Prokaryotes > Bacteria > Betaproteobacteria > Burkholderia)
Projected from a reference pathway through KEGG orthologs, so not all of it need apply to this organism.
Class: Metabolism > Metabolism of terpenoids and polyketides

## Reactions
* Geranylgeranyl diphosphate => Prephytoene diphosphate. 2 Geranylgeranyl diphosphate <=> Diphosphate + Prephytoene diphosphate (R02065, EC 2.5.1.32). Catalysed by 15-cis-phytoene synthase: Bcep18194_A5245.
* Prephytoene diphosphate => 15-cis-Phytoene. Prephytoene diphosphate <=> Diphosphate + 15-cis-Phytoene (R04218, EC 2.5.1.32). Catalysed by 15-cis-phytoene synthase: Bcep18194_A5245.
* Prephytoene diphosphate => 15-cis-Phytoene. Prephytoene diphosphate <=> all-trans-Phytoene + Diphosphate (R07270, EC 2.5.1.32). Catalysed by 15-cis-phytoene synthase: Bcep18194_A5245.
